A KEGG organism pathway
Organism: Xylanimonas cellulosilytica (Prokaryotes > Bacteria > Actinomycetota > Xylanimonas)
The steps and any description are KEGG's general ones. This genome's genes are matched to them by orthology.

Genes:
* Xcel_1670: protein-export membrane protein SecD [K03072]
* Xcel_1671: protein-export membrane protein SecF [K03074]
* Xcel_0610: preprotein translocase, SecE subunit [K03073]
* Xcel_1551: preprotein translocase, SecG subunit [K03075]
* Xcel_0647: preprotein translocase, SecY subunit [K03076]
* Xcel_1669: preprotein translocase, YajC subunit [K03210]
* Xcel_3376: 60 kDa inner membrane insertion protein [K03217]
* Xcel_2505: preprotein translocase, SecA subunit [K03070; EC 7.4.2.8]
* Xcel_1161: signal recognition particle-docking protein FtsY [K03110]
* Xcel_1165: signal recognition particle protein [K03106; EC 3.6.5.4]
* Xcel_0069: twin-arginine translocation protein, TatA/E family subunit [K03116]
* Xcel_1780: twin-arginine translocation protein, TatA/E family subunit [K03116]
* Xcel_0070: twin-arginine translocation protein, TatB subunit [K03117]
* Xcel_0983: sec-independent translocation protein MttA/Hcf106 [K03117]
* Xcel_0071: Sec-independent protein translocase, TatC subunit [K03118]
* Xcel_1779: Sec-independent protein translocase, TatC subunit [K03118]

The pathway described above: Bacterial secretion system - Xylanimonas cellulosilytica
KEGG pathway xce03070
Class: Environmental Information Processing > Membrane transport
